L-lysine degradation via saccharopine pathway in Lederbergia lenta

Class: Amino-acid degradation. Proteins placed by automatic annotation (unreviewed entries).

Sub-pathway: glutaryl-CoA from L-lysine
Step 6 of 6: dihydrolipoyllysine-residue succinyltransferase (EC 2.3.1.61). Genes: odhB (NCTC4824_02106, A0A2X4WFW3)
  N(6)-[(R)-dihydrolipoyl]-L-lysyl-[protein] + succinyl-CoA = N(6)-[(R)-S(8)-succinyldihydrolipoyl]-L-lysyl-[protein] + CoA [RHEA:15213]
